Organism: Lotus japonicus
Source: MapMan bin assignment (MapMan store resource 543)

Genes assigned to this bin (16):
lotjagi1g1v0480100, lotjagi2g1v0435900, lotjagi4g1v0463200, lotjagi4g1v0350100, lotjagi2g1v0198600, lotjagi3g1v0038600, lotjagi4g1v0178000, lotjagi4g1v0376800, lotjagi6g1v0300200, lotjagi4g1v0067400, lotjagi1g1v0422300, lotjagi2g1v0364800, lotjagi4g1v0429600, lotjagi1g1v0041300, lotjagi6g1v0169400, lotjagi2g1v0365400

MapMan bin: Protein modification > phosphorylation > CMGC protein kinase superfamily > protein kinase (MAPK)
Identifier: 18.4.3.6
Parent bin: Protein modification > phosphorylation > CMGC protein kinase superfamily
